Organism: Malus domestica
Source: MapMan bin assignment (PLAZA 5.0)

Genes assigned to this bin (1):
- MD10G1161200

MapMan bin: Protein modification > lipidation > glycophosphatidylinositol (GPI) anchor addition > GPI transamidase complex > component PIG-S
Identifier: 18.3.4.2.2
Parent bin: Protein modification > lipidation > glycophosphatidylinositol (GPI) anchor addition > GPI transamidase complex
